L-arginine degradation via ADI pathway in Streptomyces azureus

Class: Amino-acid degradation. Proteins placed by automatic annotation (unreviewed entries).

Sub-pathway: carbamoyl phosphate from L-arginine
Step 1 of 2: arginine deiminase (EC 3.5.3.6). Genes: arcA (SAZU_3305, A0A0K8PM39)
  L-arginine + H2O = L-citrulline + NH4(+) [RHEA:19597]
